Acetyl-CoA biosynthesis in Nitrospira lenta

Class: Metabolic intermediate biosynthesis. Proteins placed by automatic annotation (unreviewed entries).

Sub-pathway: acetyl-CoA from acetate
Step 1 of 2: acetate kinase (EC 2.7.2.1). Genes: ackA (NITLEN_10233, A0A330L1D3)
  acetate + ATP = acetyl phosphate + ADP [RHEA:11352]
